Organism: Salinisphaera orenii subsp. orenii MK-B5. Proteins placed by automatic annotation (unreviewed entries).

Sub-pathway: L-tryptophan from chorismate
Step 1 of 5: anthranilate synthase (EC 4.1.3.27). Genes: trpE (SAOR_10430, A0A423PLI9)
  chorismate + L-glutamine = anthranilate + pyruvate + L-glutamate + H(+) [RHEA:21732]
Step 2 of 5: anthranilate phosphoribosyltransferase (EC 2.4.2.18). Genes: trpD (SAOR_10440, A0A423PLQ4)
  N-(5-phospho-beta-D-ribosyl)anthranilate + diphosphate = 5-phospho-alpha-D-ribose 1-diphosphate + anthranilate [RHEA:11768]
Step 3 of 5: phosphoribosylanthranilate isomerase (EC 5.3.1.24). Genes: trpF (SAOR_08580, A0A423PPC4)
  N-(5-phospho-beta-D-ribosyl)anthranilate = 1-(2-carboxyphenylamino)-1-deoxy-D-ribulose 5-phosphate [RHEA:21540]
Step 4 of 5: indole-3-glycerol-phosphate synthase (EC 4.1.1.48). Genes: trpC (SAOR_10445, A0A423PLM1)
  1-(2-carboxyphenylamino)-1-deoxy-D-ribulose 5-phosphate + H(+) = (1S,2R)-1-C-(indol-3-yl)glycerol 3-phosphate + CO2 + H2O [RHEA:23476]
Step 5 of 5: tryptophan synthase (EC 4.2.1.20). Genes: trpA (SAOR_08590, A0A423PP90), trpB (SAOR_08585, A0A423PPB3)
  (1S,2R)-1-C-(indol-3-yl)glycerol 3-phosphate + L-serine = D-glyceraldehyde 3-phosphate + L-tryptophan + H2O [RHEA:10532]

Pathway: L-tryptophan biosynthesis (amino-acid biosynthesis) in Salinisphaera orenii subsp. orenii MK-B5.
